Regulon: LOC103872055 targets
Species: Brassica rapa
Database: PlantRegMap
Product: trihelix transcription factor GT-1-like
Method: promoter motif matches that lie in conserved elements or pass the FunTFBS conservation filter

Targets with a functional binding site (FunTFBS) (4):
LOC103834203, LOC103839982, LOC103853154, LOC103874730

Targets with a motif in a conserved element (52):
LOC103828075 LOC103828639 LOC103830866 LOC103831028 LOC103831286 LOC103831346 LOC103832869 LOC103835080 LOC103835185 LOC103837773 LOC103841930 LOC103844675 LOC103845457 LOC103846084 LOC103846880 LOC103848452 LOC103848544 LOC103848737 LOC103848738 LOC103850204 LOC103850313 LOC103852143 LOC103852154 LOC103852677 LOC103853036
LOC103853376 LOC103853631 LOC103854662 LOC103854918 LOC103855535 LOC103857717 LOC103859335 LOC103859408 LOC103862413 LOC103862585 LOC103865432 LOC103865451 LOC103865576 LOC103866420 LOC103866440 LOC103867299 LOC103867493 LOC103867930 LOC103868149 LOC103868928 LOC103870245 LOC103870578 LOC103871570 LOC103872203 LOC103872402
LOC103873834 LOC103873835
